Metabolic network bigg_iMM1415 of Mus musculus (Mouse): one group of reactions.

- L hydroxyproline dehydrogenase NAD mitochondrial (HPROxm): NAD(+) + trans-4-hydroxy-L-proline => NADH + 2 H(+) + (3R,5S)-1-pyrroline-3-hydroxy-5-carboxylate [mitochondrion]. Genes: Aldh4a1
- Pyrroline-5-carboxylate reductase (P5CR): (S)-1-pyrroline-5-carboxylate + NADPH + 2 H(+) => L-proline + NADP(+) [cytoplasm]. Genes: Pycr2 or Pycr3
- Pyrroline-5-carboxylate reductase, mitochondria (P5CRm): (S)-1-pyrroline-5-carboxylate + NADPH + 2 H(+) => L-proline + NADP(+) [mitochondrion]. Genes: Pycr1
- Pyrroline-5-carboxylate reductase(nadh) (P5CRx/PRO1x): L-proline + NAD(+) <=> NADH + (S)-1-pyrroline-5-carboxylate + 2 H(+) [cytoplasm]. Genes: Prodh2 or Pycr2 or Pycr3
- Pyrroline-5-carboxylate reductase (m) (P5CRxm/PRO1xm): L-proline + NAD(+) <=> NADH + (S)-1-pyrroline-5-carboxylate + 2 H(+) [mitochondrion]. Genes: Prodh or Pycr1
- Sarcosine oxidase, peroxisomal (SARCOXp): sarcosine + O2 + H2O => formaldehyde + glycine + H2O2 [peroxisome]. Genes: Pipox
- Spermidine:(acceptor) oxidoreductase (SPMDOX): spermidine + O2 + H2O => propane-1,3-diamine + 4-aminobutanal + H2O2 [cytoplasm]
- L-pipecolate oxidase, peroxisomal (LPCOXp): L-pipecolate + O2 => H(+) + H2O2 + L-1-piperideine-6-carboxylate [peroxisome]. Genes: Pipox
- 5 10 methylenetetrahydrofolatereductase NADPH (MTHFR3): (6R)-5,10-methylene-5,6,7,8-tetrahydrofolate + NADPH + H(+) => (6S)-5-methyl-5,6,7,8-tetrahydrofolate + NADP(+) [cytoplasm]. Genes: Mthfr
- Saccharopine dehydrogenase (NAD, L-glutamate forming), mitochondrial (SACCD4m): NADP(+) + L-saccharopine + H2O => (S)-2-amino-6-oxohexanoate + NADPH + H(+) + L-glutamate [mitochondrion]. Genes: Aass
- 2-aminomuconate reductase (AMCOXO): (2Z,4E)-2-aminomuconate + NADPH + H(+) + H2O => NADP(+) + 2-oxoadipate + NH4(+) [cytoplasm]
- Dimethylglycine dehydrogenase, mitochondrial (DMGDHm): FAD + N,N-dimethylglycine + H2O => FADH2 + formaldehyde + 2 H(+) + sarcosine [mitochondrion]. Genes: Dmgdh
- Methylenetetrahydrofolate dehydrogenase (NADP) (MTHFD): (6R)-5,10-methylene-5,6,7,8-tetrahydrofolate + NADP(+) <=> (6R)-5,10-methenyltetrahydrofolate + NADPH [cytoplasm]. Genes: Mthfd1
- Methylenetetrahydrofolate dehydrogenase NADP mitochondrial (MTHFDm): (6R)-5,10-methylene-5,6,7,8-tetrahydrofolate + NADP(+) <=> (6R)-5,10-methenyltetrahydrofolate + NADPH [mitochondrion]. Genes: Mthfd1l or Mthfd2
- Methylenetetrahydrofolate dehydrogenase NAD (MTHFD2i): NADH + (6R)-5,10-methenyltetrahydrofolate <=> (6R)-5,10-methylene-5,6,7,8-tetrahydrofolate + NAD(+) [cytoplasm]. Genes: 285216 or 80068
- Methylenetetrahydrofolate dehydrogenase (NAD), mitochondrial (MTHFD2m): NADH + (6R)-5,10-methenyltetrahydrofolate <=> (6R)-5,10-methylene-5,6,7,8-tetrahydrofolate + NAD(+) [mitochondrion]. Genes: Mthfd2
- 6,7-dihydropteridine reductase (DHPR): NADH + H(+) + (6R)-L-erythro-6,7-dihydrobiopterin => 5,6,7,8-tetrahydrobiopterin + NAD(+) [cytoplasm]. Genes: Qdpr
- Dihydrofolate reductase (DHFR): (6S)-5,6,7,8-tetrahydrofolate + NADP(+) <=> NADPH + H(+) + 7,8-dihydrofolate [cytoplasm]. Genes: Dhfr
- 10-formyltetrahydrofolate:NADP+ oxidoreductase (FTHFDH): (6R)-10-formyltetrahydrofolate + NADP(+) + H2O => (6S)-5,6,7,8-tetrahydrofolate + NADPH + CO2 + H(+) [cytoplasm]. Genes: Aldh1l1
- Proline dehydrogenase (PROD2): L-proline + FAD => FADH2 + (S)-1-pyrroline-5-carboxylate + 3 H(+) [cytoplasm]. Genes: Prodh2
- Proline dehydrogenase (m) (PROD2m): L-proline + FAD => FADH2 + (S)-1-pyrroline-5-carboxylate + 3 H(+) [mitochondrion]. Genes: Prodh
- Saccharopine dehydrogenase (NADP, L-lysine forming), mitochondrial (SACCD3m): L-lysine + 2-oxoglutarate + NADPH + H(+) => NADP(+) + L-saccharopine + H2O [mitochondrion]. Genes: Aass
- Delta1-piperideine-2-carboxylate reductase, perixosomal (1PPDCRp): NADH + H(+) + Delta(1)-piperideine-2-carboxylate => NAD(+) + L-pipecolate [peroxisome]
- Folate reductase (FOLR2): NADPH + H(+) + folate => NADP(+) + 7,8-dihydrofolate [cytoplasm]. Genes: Dhfr

Group: Oxidoreductases: acting on the CH-NH group of donors (EC 1.5)
